Organism: Streptomyces viridochromogenes DSM 40736. Proteins placed by automatic annotation (unreviewed entries).

Sub-pathway: AMP from IMP
Step 1 of 2: adenylosuccinate synthase (EC 6.3.4.4). Genes: purA (SSQG_04235, D9X3Q7)
  IMP + L-aspartate + GTP = N(6)-(1,2-dicarboxyethyl)-AMP + GDP + phosphate + 2 H(+) [RHEA:15753]
Step 2 of 2: adenylosuccinate lyase (EC 4.3.2.2). Genes: SSQG_01142 (D9XGK3)
  N(6)-(1,2-dicarboxyethyl)-AMP = fumarate + AMP [RHEA:16853]
  (2S)-2-[5-amino-1-(5-phospho-beta-D-ribosyl)imidazole-4-carboxamido]succinate = 5-amino-1-(5-phospho-beta-D-ribosyl)imidazole-4-carboxamide + fumarate [RHEA:23920]

Pathway: AMP biosynthesis via de novo pathway (purine metabolism) in Streptomyces viridochromogenes DSM 40736.
